Regulon: Ciclev10000183m.g targets
Species: Citrus clementina
Database: PlantRegMap
Method: promoter scan with the factor's binding motif, no further support

Genes with the motif in their promoter (345):
Ciclev10000111m.g Ciclev10000379m.g Ciclev10000469m.g Ciclev10000783m.g Ciclev10000975m.g Ciclev10001017m.g Ciclev10001341m.g Ciclev10001495m.g Ciclev10001561m.g Ciclev10001864m.g Ciclev10002223m.g Ciclev10002705m.g Ciclev10002802m.g Ciclev10002949m.g Ciclev10002984m.g Ciclev10002988m.g Ciclev10002998m.g Ciclev10003080m.g Ciclev10003097m.g Ciclev10003109m.g Ciclev10003139m.g Ciclev10003158m.g Ciclev10003281m.g Ciclev10003295m.g Ciclev10003331m.g
Ciclev10003395m.g Ciclev10003639m.g Ciclev10003759m.g Ciclev10003892m.g Ciclev10003899m.g Ciclev10004040m.g Ciclev10004067m.g Ciclev10004155m.g Ciclev10004167m.g Ciclev10004196m.g Ciclev10004391m.g Ciclev10004479m.g Ciclev10004546m.g Ciclev10004560m.g Ciclev10004942m.g Ciclev10005029m.g Ciclev10005270m.g Ciclev10005473m.g Ciclev10005867m.g Ciclev10006131m.g Ciclev10006203m.g Ciclev10006212m.g Ciclev10006346m.g Ciclev10006378m.g Ciclev10006415m.g
Ciclev10006416m.g Ciclev10006445m.g Ciclev10006522m.g Ciclev10006543m.g Ciclev10006815m.g Ciclev10006834m.g Ciclev10007008m.g Ciclev10007026m.g Ciclev10007048m.g Ciclev10007158m.g Ciclev10007368m.g Ciclev10007430m.g Ciclev10007602m.g Ciclev10007610m.g Ciclev10007631m.g Ciclev10007637m.g Ciclev10007810m.g Ciclev10007949m.g Ciclev10007978m.g Ciclev10007994m.g Ciclev10008200m.g Ciclev10008250m.g Ciclev10008285m.g Ciclev10008401m.g Ciclev10008644m.g
Ciclev10008878m.g Ciclev10009010m.g Ciclev10009037m.g Ciclev10009063m.g Ciclev10009352m.g Ciclev10009386m.g Ciclev10009734m.g Ciclev10009739m.g Ciclev10009768m.g Ciclev10009804m.g Ciclev10009892m.g Ciclev10010086m.g Ciclev10010118m.g Ciclev10010149m.g Ciclev10010261m.g Ciclev10010326m.g Ciclev10010451m.g Ciclev10010483m.g Ciclev10010635m.g Ciclev10010636m.g Ciclev10010652m.g Ciclev10010662m.g Ciclev10010665m.g Ciclev10010679m.g Ciclev10010692m.g
Ciclev10010705m.g Ciclev10010707m.g Ciclev10010746m.g Ciclev10010754m.g Ciclev10010890m.g Ciclev10010940m.g Ciclev10011036m.g Ciclev10011383m.g Ciclev10011529m.g Ciclev10011576m.g Ciclev10011707m.g Ciclev10011748m.g Ciclev10011761m.g Ciclev10011820m.g Ciclev10011844m.g Ciclev10011910m.g Ciclev10012169m.g Ciclev10012548m.g Ciclev10012601m.g Ciclev10012766m.g Ciclev10012823m.g Ciclev10013081m.g Ciclev10013153m.g Ciclev10013158m.g Ciclev10013188m.g
Ciclev10013242m.g Ciclev10013254m.g Ciclev10013300m.g Ciclev10013617m.g Ciclev10013650m.g Ciclev10013701m.g Ciclev10013719m.g Ciclev10013772m.g Ciclev10013784m.g Ciclev10013794m.g Ciclev10013808m.g Ciclev10013844m.g Ciclev10013949m.g Ciclev10013952m.g Ciclev10014065m.g Ciclev10014106m.g Ciclev10014244m.g Ciclev10014324m.g Ciclev10014371m.g Ciclev10014418m.g Ciclev10014548m.g Ciclev10014592m.g Ciclev10014635m.g Ciclev10014761m.g Ciclev10014794m.g
Ciclev10014965m.g Ciclev10014993m.g Ciclev10015109m.g Ciclev10015241m.g Ciclev10015272m.g Ciclev10015281m.g Ciclev10015353m.g Ciclev10015412m.g Ciclev10015447m.g Ciclev10015455m.g Ciclev10015670m.g Ciclev10015686m.g Ciclev10015799m.g Ciclev10015825m.g Ciclev10015856m.g Ciclev10015936m.g Ciclev10016084m.g Ciclev10016341m.g Ciclev10016401m.g Ciclev10016580m.g Ciclev10016863m.g Ciclev10016934m.g Ciclev10017044m.g Ciclev10017081m.g Ciclev10017085m.g
Ciclev10017207m.g Ciclev10017215m.g Ciclev10017258m.g Ciclev10017262m.g Ciclev10017356m.g Ciclev10017449m.g Ciclev10017455m.g Ciclev10017510m.g Ciclev10017534m.g Ciclev10017548m.g Ciclev10017565m.g Ciclev10017629m.g Ciclev10017706m.g Ciclev10017794m.g Ciclev10017871m.g Ciclev10017901m.g Ciclev10018058m.g Ciclev10018060m.g Ciclev10018122m.g Ciclev10018168m.g Ciclev10018352m.g Ciclev10018460m.g Ciclev10018498m.g Ciclev10018507m.g Ciclev10018535m.g
Ciclev10018603m.g Ciclev10018848m.g Ciclev10018858m.g Ciclev10018933m.g Ciclev10019155m.g Ciclev10019320m.g Ciclev10019410m.g Ciclev10019611m.g Ciclev10019759m.g Ciclev10020003m.g Ciclev10020017m.g Ciclev10020060m.g Ciclev10020230m.g Ciclev10020289m.g Ciclev10020300m.g Ciclev10020368m.g Ciclev10020396m.g Ciclev10020453m.g Ciclev10020504m.g Ciclev10020943m.g Ciclev10020996m.g Ciclev10021020m.g Ciclev10021100m.g Ciclev10021230m.g Ciclev10021242m.g
Ciclev10021261m.g Ciclev10021328m.g Ciclev10021345m.g Ciclev10021441m.g Ciclev10021465m.g Ciclev10021493m.g Ciclev10021618m.g Ciclev10021650m.g Ciclev10021856m.g Ciclev10021887m.g Ciclev10021940m.g Ciclev10022077m.g Ciclev10022430m.g Ciclev10022528m.g Ciclev10022650m.g Ciclev10023003m.g Ciclev10023055m.g Ciclev10023057m.g Ciclev10023066m.g Ciclev10023114m.g Ciclev10023126m.g Ciclev10023157m.g Ciclev10023187m.g Ciclev10023208m.g Ciclev10023246m.g
Ciclev10023247m.g Ciclev10023279m.g Ciclev10023298m.g Ciclev10023424m.g Ciclev10023485m.g Ciclev10023518m.g Ciclev10023567m.g Ciclev10023626m.g Ciclev10023835m.g Ciclev10023893m.g Ciclev10023903m.g Ciclev10024088m.g Ciclev10024094m.g Ciclev10024113m.g Ciclev10024133m.g Ciclev10024243m.g Ciclev10024602m.g Ciclev10024638m.g Ciclev10024669m.g Ciclev10024684m.g Ciclev10024821m.g Ciclev10024995m.g Ciclev10025015m.g Ciclev10025137m.g Ciclev10025211m.g
Ciclev10025220m.g Ciclev10025235m.g Ciclev10025334m.g Ciclev10025521m.g Ciclev10025789m.g Ciclev10025941m.g Ciclev10025998m.g Ciclev10026125m.g Ciclev10026128m.g Ciclev10026269m.g Ciclev10026335m.g Ciclev10026478m.g Ciclev10026505m.g Ciclev10026687m.g Ciclev10026771m.g Ciclev10026855m.g Ciclev10026887m.g Ciclev10026966m.g Ciclev10027001m.g Ciclev10027012m.g Ciclev10027082m.g Ciclev10027148m.g Ciclev10027199m.g Ciclev10027547m.g Ciclev10027591m.g
Ciclev10027715m.g Ciclev10027754m.g Ciclev10027845m.g Ciclev10028347m.g Ciclev10028372m.g Ciclev10028600m.g Ciclev10028624m.g Ciclev10028632m.g Ciclev10028806m.g Ciclev10028816m.g Ciclev10028824m.g Ciclev10029190m.g Ciclev10029286m.g Ciclev10029411m.g Ciclev10029527m.g Ciclev10029554m.g Ciclev10029593m.g Ciclev10029639m.g Ciclev10029696m.g Ciclev10029728m.g Ciclev10029797m.g Ciclev10030223m.g Ciclev10030535m.g Ciclev10030876m.g Ciclev10030938m.g
Ciclev10031102m.g Ciclev10031390m.g Ciclev10031404m.g Ciclev10031652m.g Ciclev10031914m.g Ciclev10031947m.g Ciclev10032186m.g Ciclev10032304m.g Ciclev10032534m.g Ciclev10032624m.g Ciclev10032889m.g Ciclev10033050m.g Ciclev10033321m.g Ciclev10033538m.g Ciclev10033693m.g Ciclev10033784m.g Ciclev10033809m.g Ciclev10033899m.g Ciclev10033906m.g Ciclev10033940m.g
